A KEGG organism pathway
Organism: Anaeromyxobacter dehalogenans 2CP-1 (Prokaryotes > Bacteria > Myxococcota > Anaeromyxobacter)
Projected from a reference pathway through KEGG orthologs, so not all of it need apply to this organism.

[Reactions]
Cholesterol => Cholest-4-en-3-one. Cholesterol + Oxygen <=> Cholest-4-en-3-one + Hydrogen peroxide (R01459, EC 1.1.3.6). Catalysed by cholesterol oxidase: A2cp1_3274.
Androsta-1,4-diene-3,17-dione => 9alpha-Hydroxyandrosta-1,4-diene-3,17-dione. Androsta-1,4-diene-3,17-dione + 2 Reduced ferredoxin + 2 H+ + Oxygen <=> 9alpha-Hydroxyandrosta-1,4-diene-3,17-dione + 2 Oxidized ferredoxin + H2O (R09860, EC 1.14.15.30). Catalysed by 3-ketosteroid 9alpha-monooxygenase subunit B: A2cp1_0427.
3-[(3aS,4S,5R,7aS)-5-Hydroxy-7a-methyl-1-oxooctahydro-1H-inden-4-yl]-3-oxopropanoyl-CoA => Acetyl-CoA + (3aS,4S,5R,7aS)-5-Hydroxy-7a-methyl-1-oxooctahydro-1H-indene-4-carboxyl-CoA. 3-[(3aS,4S,5R,7aS)-5-Hydroxy-7a-methyl-1-oxooctahydro-1H-inden-4-yl]-3-oxopropanoyl-CoA + CoA <=> (3aS,4S,5R,7aS)-5-Hydroxy-7a-methyl-1-oxooctahydro-1H-indene-4-carboxyl-CoA + Acetyl-CoA (R13479, EC 2.3.1.16). Catalysed by acetyl-CoA acyltransferase: A2cp1_0389, A2cp1_0436.
9-Carboxy-6-methyl-3,7-dioxononanoyl-CoA => Acetyl-CoA + 7-Carboxy-4-methyl-5-oxoheptanoyl-CoA. 9-Carboxy-6-methyl-3,7-dioxononanoyl-CoA + CoA <=> 7-Carboxy-4-methyl-5-oxoheptanoyl-CoA + Acetyl-CoA (R13483, EC 2.3.1.16). Catalysed by acetyl-CoA acyltransferase: A2cp1_0389, A2cp1_0436.
(25R)-3-Oxocholest-4-en-26-oyl-CoA <=> (25S)-3-Oxocholest-4-en-26-oyl-CoA (R13462, EC 5.1.99.4). Catalysed by alpha-methylacyl-CoA racemase: A2cp1_1622.
3,24-Dioxocholest-4-en-26-oyl-CoA => Propanoyl-CoA + 3-Oxochol-4-en-24-oyl-CoA. 3,24-Dioxocholest-4-en-26-oyl-CoA + CoA <=> 3-Oxochol-4-en-24-oyl-CoA + Propanoyl-CoA (R13467, EC 2.3.1.16). Catalysed by acetyl-CoA acyltransferase: A2cp1_0389, A2cp1_0436.
3,22-Dioxochol-4-en-24-oyl-CoA => Acetyl-CoA + 3-Oxopregnene-20-carboxyl-CoA. 3,22-Dioxochol-4-en-24-oyl-CoA + CoA <=> 3-Oxopregnene-20-carboxyl-CoA + Acetyl-CoA (R13471, EC 2.3.1.16). Catalysed by acetyl-CoA acyltransferase: A2cp1_0389, A2cp1_0436.

Name of this pathway: Steroid degradation - Anaeromyxobacter dehalogenans 2CP-1
KEGG pathway acp00984
Class: Metabolism > Xenobiotics biodegradation and metabolism
